Organism: Avicennia marina
Source: MapMan bin assignment (PLAZA 5.0)

Genes assigned to this bin (1):
- MSTRG.24837

MapMan bin: RNA processing > organelle machinery > pre-mRNA splicing > plastidial RNA splicing > group-II intron splicing > splicing factor (WSL4)
Identifier: 16.11.4.1.1.11
Parent bin: RNA processing > organelle machinery > pre-mRNA splicing > plastidial RNA splicing > group-II intron splicing
